Organism: Candidatus Photodesmus katoptron Akat1. Proteins placed by automatic annotation (unreviewed entries).

Sub-pathway: (S)-tetrahydrodipicolinate from L-aspartate
Step 1 of 4: aspartate kinase (EC 2.7.2.4). Genes: O1U_0763 (S3DIC2)
  L-aspartate + ATP = 4-phospho-L-aspartate + ADP [RHEA:23776]
Step 2 of 4: aspartate-semialdehyde dehydrogenase (EC 1.2.1.11). Genes: O1U_0698 (S3EGV9)
  L-aspartate 4-semialdehyde + phosphate + NADP(+) = 4-phospho-L-aspartate + NADPH + H(+) [RHEA:24284]
Step 3 of 4: 4-hydroxy-tetrahydrodipicolinate synthase (EC 4.3.3.7). Genes: dapA (O1U_0347, S3DL61)
  L-aspartate 4-semialdehyde + pyruvate = (2S,4S)-4-hydroxy-2,3,4,5-tetrahydrodipicolinate + H2O + H(+) [RHEA:34171]
Step 4 of 4: 4-hydroxy-tetrahydrodipicolinate reductase (EC 1.17.1.8). Genes: dapB (O1U_0172, S3EHQ0)
  (S)-2,3,4,5-tetrahydrodipicolinate + NADP(+) + H2O = (2S,4S)-4-hydroxy-2,3,4,5-tetrahydrodipicolinate + NADPH + H(+) [RHEA:35331]
  (S)-2,3,4,5-tetrahydrodipicolinate + NAD(+) + H2O = (2S,4S)-4-hydroxy-2,3,4,5-tetrahydrodipicolinate + NADH + H(+) [RHEA:35323]

Sub-pathway: LL-2,6-diaminopimelate from (S)-tetrahydrodipicolinate (succinylase route)
Step 1 of 3: 2,3,4,5-tetrahydropyridine-2,6-dicarboxylate N-succinyltransferase (EC 2.3.1.117). Genes: dapD (O1U_0402, S3DLA9)
  (S)-2,3,4,5-tetrahydrodipicolinate + succinyl-CoA + H2O = (S)-2-succinylamino-6-oxoheptanedioate + CoA [RHEA:17325]
Step 3 of 3: succinyl-diaminopimelate desuccinylase (EC 3.5.1.18). Genes: dapE (O1U_0340, S3DHH3)
  N-succinyl-(2S,6S)-2,6-diaminopimelate + H2O = (2S,6S)-2,6-diaminopimelate + succinate [RHEA:22608]

Sub-pathway: DL-2,6-diaminopimelate from LL-2,6-diaminopimelate
Step 1 of 1: diaminopimelate epimerase (EC 5.1.1.7). Genes: dapF (O1U_08011, S3DGE0)
  (2S,6S)-2,6-diaminopimelate = meso-2,6-diaminopimelate [RHEA:15393]

Pathway: L-lysine biosynthesis via DAP pathway (amino-acid biosynthesis) in Candidatus Photodesmus katoptron Akat1.
